Organism: Sequoiadendron giganteum
Source: MapMan bin assignment (PLAZA 5.0)

Genes assigned to this bin (1):
- SEGI_06744

MapMan bin: Chromatin organisation > post-translational histone modification > histone lysine methylation > JmjC group histone demethylase activities > histone demethylase (PKDM12)
Identifier: 12.3.3.8.8
Parent bin: Chromatin organisation > post-translational histone modification > histone lysine methylation > JmjC group histone demethylase activities
